Organism: Lotus japonicus
Source: MapMan bin assignment (MapMan store resource 543)

Genes assigned to this bin (1):
- lotjagi3g1v0068200

MapMan bin: Cell division > cell cycle organisation > sister chromatid separation > cohesin loading > adherin-recruiting kinase (CDC7)
Identifier: 13.2.5.2.2
Parent bin: Cell division > cell cycle organisation > sister chromatid separation > cohesin loading
